# Protein translocation > mitochondrion > outer mitochondrion membrane SAM insertion system

Organism: Aquilegia oxysepala
Source: MapMan bin assignment (PLAZA 5.0)

Protein translocation > mitochondrion > outer mitochondrion membrane SAM insertion system > component SAM/Tob55 (2):
Aqoxy3G01449, Aqoxy6G00293

Protein translocation > mitochondrion > outer mitochondrion membrane SAM insertion system > component Metaxin (1):
Aqoxy7G02735

Identifier: 23.2.2
Parent bin: Protein translocation > mitochondrion
Child terms with annotated genes: Protein translocation > mitochondrion > outer mitochondrion membrane SAM insertion system > component SAM/Tob55 (2); Protein translocation > mitochondrion > outer mitochondrion membrane SAM insertion system > component Metaxin (1)
